putrescine biosynthesis IV

Organism: Trifolium pratense
Source: RedcloverCyc enzyme list, placed on PMN pathways by enzyme name (computationally predicted pathway/genome database)

Identifier: PWY-6305
Synonyms: putrescine biosynthesis in plants; ODC and ADC putrescine biosynthesis
Pathway class: Putrescine Biosynthesis
Evidence in the reference record: computational

Summary (from the reference record of this pathway):
This pathway produces the polyamine putrescine. This metabolite like other polyamines is cationic and may be involved in interactions with proteins, DNA and RNA molecules. It particpates in the developmental and physiological functions as well as in aiding regulatory processes. In plants polyamines are also known to be stress molecules [PMID 16531054]. The biosynthesis of putrescine in plants occurs via either the ornithine decarboxylase or arginine decarboxylase route, sometimes by both, unlike putrescine biosynthesis in microbes, where either one of these routes are exclusively followed. The pathway depicted here is one where the two routes are connected in plants. In tobacco, putrescine is a precursor of nicotine which is a powerful anti-herbivore toxin. Nicotine is induced by wounding or by elicitation by methyljasmonate treatment. The enzymes of this pathway are recruited during stress and characterized by high transcript accumulation during the stress periods [PMID 15322128]. Polyamines also accumulate in plant organs as conjugates of hydrocinnamate, formed by an amide bond. The polyamines are stored in organs in any one predominant form of the conjugated putrescine [PMID 8660289].

Reactions in order:
1. L-arginine + H+ => agmatine + CO2 (EC 4.1.1.19; ARGDECARBOX-RXN; location: periplasm (sensu Gram-negative Bacteria), cytosol)
   enzyme: arginine decarboxylase, biosynthetic, encoded by TP57577_TGAC_V2_GENE34256, TP57577_TGAC_V2_GENE10229, TP57577_TGAC_V2_GENE34194, TP57577_TGAC_V2_GENE7028, TP57577_TGAC_V2_GENE7029
2. H2O + L-arginine => urea + L-ornithine (EC 3.5.3.1; ARGINASE-RXN)
   enzyme: arginase, encoded by TP57577_TGAC_V2_GENE7597, TP57577_TGAC_V2_GENE7599
3. L-ornithine + H+ => putrescine + CO2 (EC 4.1.1.17; ORNDECARBOX-RXN)
   enzyme: ornithine decarboxylase, encoded by TP57577_TGAC_V2_GENE27976, TP57577_TGAC_V2_GENE27977, TP57577_TGAC_V2_GENE30061, TP57577_TGAC_V2_GENE7712, TP57577_TGAC_V2_GENE38148, TP57577_TGAC_V2_GENE38230
4. agmatine + H2O => putrescine + urea (EC 3.5.3.11; AGMATIN-RXN)
   enzyme: agmatinase, encoded by TP57577_TGAC_V2_GENE7599
   follows step 1

Genes (13): TP57577_TGAC_V2_GENE34256, TP57577_TGAC_V2_GENE10229, TP57577_TGAC_V2_GENE34194, TP57577_TGAC_V2_GENE7028, TP57577_TGAC_V2_GENE7029, TP57577_TGAC_V2_GENE7597, TP57577_TGAC_V2_GENE7599, TP57577_TGAC_V2_GENE27976, TP57577_TGAC_V2_GENE27977, TP57577_TGAC_V2_GENE30061, TP57577_TGAC_V2_GENE7712, TP57577_TGAC_V2_GENE38148, TP57577_TGAC_V2_GENE38230
